Glycerophospholipid metabolism in Pseudohoeflea suaedae

Class: Membrane lipid metabolism. Proteins placed by automatic annotation (unreviewed entries).

Member: glycerol-3-phosphate dehydrogenase [NAD(P)(+)] (EC 1.1.1.94); glycerol-3-phosphate dehydrogenase (NAD(+)) (EC 1.1.1.8). Genes: gpsA (E2A64_00990, A0A4R5PMJ0)
  sn-glycerol 3-phosphate + NAD(+) = dihydroxyacetone phosphate + NADH + H(+) [RHEA:11092]
  sn-glycerol 3-phosphate + NADP(+) = dihydroxyacetone phosphate + NADPH + H(+) [RHEA:11096]
